A KEGG organism pathway
Organism: Kroppenstedtia eburnea (Prokaryotes > Bacteria > Bacilli > Kroppenstedtia)
Genes are placed on KEGG's reference pathway by orthology. The organism may not use every step.

Genes
- secD (GXN75_07585): protein translocase subunit SecD [K03072]
- secF (GXN75_07590): protein translocase subunit SecF [K03074]
- secE (GXN75_01200): preprotein translocase subunit SecE [K03073]
- secG (GXN75_16155): preprotein translocase subunit SecG [K03075]
- secY (GXN75_01395): preprotein translocase subunit SecY [K03076]
- yajC (GXN75_07560): preprotein translocase subunit YajC [K03210]
- yidC (GXN75_17370): membrane protein insertase YidC [K03217]
- secA (GXN75_16575): preprotein translocase subunit SecA [K03070; EC 7.4.2.8]
- ftsY (GXN75_10535): signal recognition particle-docking protein FtsY [K03110]
- ffh (GXN75_10495): signal recognition particle protein [K03106; EC 3.6.5.4]
- GXN75_06900: twin-arginine translocase TatA/TatE family subunit [K03116]
- tatA (GXN75_07420): twin-arginine translocase TatA/TatE family subunit [K03116]
- tatC (GXN75_02145): twin-arginine translocase subunit TatC [K03118]

The pathway described above: Bacterial secretion system - Kroppenstedtia eburnea
KEGG pathway keb03070
Class: Environmental Information Processing > Membrane transport
